# Phosphonate and phosphinate metabolism - Drosophila erecta
KEGG pathway der00440
Organism: Drosophila erecta (Eukaryotes > Animals > Insects > Diptera)
The steps and any description are KEGG's general ones. This genome's genes are matched to them by orthology.
Class: Metabolism > Metabolism of other amino acids

[Reactions]
- 2-Aminoethylphosphonate => CMP-2-aminoethylphosphonate. CTP + 2-Aminoethylphosphonate <=> Diphosphate + CMP-2-aminoethylphosphonate (R04247, EC 2.7.7.14). Catalysed by ethanolamine-phosphate cytidylyltransferase: Pect (6542101).
- CMP-2-aminoethylphosphonate => Diacylglyceryl-2-aminoethylphosphonate. CMP-2-aminoethylphosphonate + 1,2-Diacyl-sn-glycerol <=> CMP + Diacylglyceryl-2-aminoethylphosphonate (R04920, EC 2.7.8.1). Catalysed by ethanolaminephosphotransferase: 6541757, 6549198; choline/ethanolamine phosphotransferase: bbc (6549550).
- N-Trimethyl-2-aminoethylphosphonate => CMP-N-trimethyl-2-aminoethylphosphonate. CTP + N-Trimethyl-2-aminoethylphosphonate <=> Diphosphate + CMP-N-trimethyl-2-aminoethylphosphonate (R02590, EC 2.7.7.15). Catalysed by choline-phosphate cytidylyltransferase: Pcyt1 (6545834), Pcyt2 (6545835).
- CMP-N-trimethyl-2-aminoethylphosphonate => Diacylglyceryl-N-trimethyl-2-aminoethylphosphonate. CMP-N-trimethyl-2-aminoethylphosphonate + 1,2-Diacyl-sn-glycerol <=> CMP + Diacylglyceryl-N-trimethyl-2-aminoethylphosphonate (R04922, EC 2.7.8.2). Catalysed by choline/ethanolamine phosphotransferase: bbc.
